(R,R)-butane-2,3-diol biosynthesis in Francisella frigiditurris

Class: Polyol metabolism. Proteins placed by automatic annotation (unreviewed entries).

Sub-pathway: (R,R)-butane-2,3-diol from pyruvate
Step 2 of 3: acetolactate decarboxylase (EC 4.1.1.5). Genes: budA (KX01_1611, A0A1J0KVR9)
  (2S)-2-acetolactate + H(+) = (R)-acetoin + CO2 [RHEA:21580]
